Organism: Durio zibethinus
Source: MapMan bin assignment (PLAZA 5.0)

Cytoplasm-localized complex (26):
Duzib106G0085, Duzib150G0173, Duzib187G0308, Duzib133G1278, Duzib106G1062, Duzib205G0675, Duzib068G1364, Duzib093G1116, Duzib150G0697, Duzib235G0457, Duzib205G0284, Duzib168G2048, Duzib150G1182, Duzib192G0930, Duzib192G0465, Duzib235G0278, Duzib205G1436, Duzib084G0638, Duzib084G0751, Duzib187G0282, Duzib235G0551, Duzib168G0920, Duzib128G1831, Duzib168G2241, Duzib114G0779,
Duzib093G1825

Recruitment factor (8):
Duzib205G2034, Duzib068G0061, Duzib268G1356, Duzib211G0048, Duzib248G1280, Duzib133G1199, Duzib251G0328, Duzib084G0190

Regulatory phosphatase positive regulator (3):
Duzib150G1443, Duzib168G1448, Duzib170G0012

Plasma membrane-localized (2):
Duzib106G2059, Duzib128G1855

MapMan bin: Phytohormone action > abscisic acid > perception and signalling > receptor activities
Identifier: 11.1.2.1
Parent bin: Phytohormone action > abscisic acid > perception and signalling
Child terms with annotated genes: Phytohormone action > abscisic acid > perception and signalling > receptor activities > cytoplasm-localized receptor complex (26); Phytohormone action > abscisic acid > perception and signalling > receptor activities > recruitment factor (CAR) (8); Phytohormone action > abscisic acid > perception and signalling > receptor activities > regulatory phosphatase positive regulator (EAR1) (3); Phytohormone action > abscisic acid > perception and signalling > receptor activities > plasma membrane-localized receptor (GTG) (2)
